Lipid IV(A) biosynthesis in Pseudoduganella lutea

Class: Glycolipid biosynthesis. Proteins placed by automatic annotation (unreviewed entries).

Sub-pathway: lipid IV(A) from (3R)-3-hydroxytetradecanoyl-[acyl-carrier-protein] and UDP-N-acetyl-alpha-D-glucosamine
Step 1 of 6: acyl-[acyl-carrier-protein]--UDP-N-acetylglucosamine O-acyltransferase (EC 2.3.1.129). Genes: lpxA (EWM63_24435, A0A4P6L2W1)
  a (3R)-hydroxyacyl-[ACP] + UDP-N-acetyl-alpha-D-glucosamine = a UDP-3-O-[(3R)-3-hydroxyacyl]-N-acetyl-alpha-D-glucosamine + holo-[ACP] [RHEA:67812]
Step 2 of 6: UDP-3-O-acyl-N-acetylglucosamine deacetylase (EC 3.5.1.108). Genes: lpxC (EWM63_08060, A0A4P6KVF2)
  a UDP-3-O-[(3R)-3-hydroxyacyl]-N-acetyl-alpha-D-glucosamine + H2O = a UDP-3-O-[(3R)-3-hydroxyacyl]-alpha-D-glucosamine + acetate [RHEA:67816]
Step 4 of 6: UDP-2,3-diacylglucosamine diphosphatase (EC 3.6.1.54). Genes: lpxH (EWM63_02290, A0A4P6KTG9)
  UDP-2-N,3-O-bis[(3R)-3-hydroxytetradecanoyl]-alpha-D-glucosamine + H2O = 2-N,3-O-bis[(3R)-3-hydroxytetradecanoyl]-alpha-D-glucosaminyl 1-phosphate + UMP + 2 H(+) [RHEA:25213]
Step 6 of 6: tetraacyldisaccharide 4'-kinase (EC 2.7.1.130). Genes: lpxK (EWM63_05855, A0A4P6KUP1)
  a lipid A disaccharide + ATP = a lipid IVA + ADP + H(+) [RHEA:67840]
